Organism: Rhodobacter aestuarii. Proteins placed by automatic annotation (unreviewed entries).

Member: enoyl-[acyl-carrier-protein] reductase (NADH) (EC 1.3.1.9). Genes: SAMN05421580_107247 (A0A1N7NGC0), SAMN05421580_10854 (A0A1N7NPM3)
  a 2,3-saturated acyl-[ACP] + NAD(+) = a (2E)-enoyl-[ACP] + NADH + H(+) [RHEA:10240]
Member: beta-ketoacyl-[acyl-carrier-protein] synthase III (EC 2.3.1.180). Genes: fabH (SAMN05421580_101415, A0A1N7J6R9)
  malonyl-[ACP] + acetyl-CoA + H(+) = 3-oxobutanoyl-[ACP] + CO2 + CoA [RHEA:12080]
Member: 3-hydroxyacyl-[acyl-carrier-protein] dehydratase (EC 4.2.1.59). Genes: SAMN05421580_107245 (A0A1N7NG39)
  a (3R)-hydroxyacyl-[ACP] = a (2E)-enoyl-[ACP] + H2O [RHEA:13097]
Member: 3-oxoacyl-[acyl-carrier-protein] reductase (EC 1.1.1.100). Genes: SAMN05421580_101378 (A0A1N7J5U9)
  a (3R)-hydroxyacyl-[ACP] + NADP(+) = a 3-oxoacyl-[ACP] + NADPH + H(+) [RHEA:17397]
Member: beta-ketoacyl-[acyl-carrier-protein] synthase I (EC 2.3.1.41); beta-ketoacyl-[acyl-carrier-protein] synthase II (EC 2.3.1.179). Genes: SAMN05421580_101382 (A0A1N7J5R0)
  a fatty acyl-[ACP] + malonyl-[ACP] + H(+) = a 3-oxoacyl-[ACP] + holo-[ACP] + CO2 [RHEA:22836]
  (9Z)-hexadecenoyl-[ACP] + malonyl-[ACP] + H(+) = 3-oxo-(11Z)-octadecenoyl-[ACP] + holo-[ACP] + CO2 [RHEA:55040]
Other members. Genes: acpP (SAMN05421580_101379, A0A1N7J5W0), SAMN05421580_10919 (A0A1N7P349)

Pathway: fatty acid biosynthesis (lipid metabolism) in Rhodobacter aestuarii.
